Clusters of the STRING functional association network
Organism: Triticum urartu

Mixed, incl. Maintenance of root meristem identity, and Ubiquitinyl hydrolase, variant UBP zinc finger: TRIUR3_10610, TRIUR3_11052, TRIUR3_28731, TRIUR3_14047, TRIUR3_29373, TRIUR3_27840, TRIUR3_12644, TRIUR3_05867, TRIUR3_23136, TRIUR3_20669, TRIUR3_30191, TRIUR3_02450, TRIUR3_21386, TRIUR3_13808, TRIUR3_33285, TRIUR3_22173, TRIUR3_19456, TRIUR3_17353, TRIUR3_07912, TRIUR3_11989, TRIUR3_18037, TRIUR3_06070, TRIUR3_09684, TRIUR3_11988, TRIUR3_33743, TRIUR3_18035, TRIUR3_19897, TRIUR3_20943, TRIUR3_05871, TRIUR3_20070, TRIUR3_30646, TRIUR3_12951, TRIUR3_11990, T1LRA1_TRIUA, T1MBM8_TRIUA, T1NB67_TRIUA, T1NKS7_TRIUA, T1NM99_TRIUA
Processing of Intronless Pre-mRNAs, and DNA repair metallo-beta-lactamase: TRIUR3_09885, TRIUR3_09742, TRIUR3_09741, TRIUR3_19279, TRIUR3_25683, TRIUR3_15899, TRIUR3_09610, TRIUR3_19274, TRIUR3_01192, TRIUR3_26900, TRIUR3_12190, TRIUR3_29392, TRIUR3_33237, TRIUR3_30915, TRIUR3_14296, TRIUR3_20791, TRIUR3_05565, T1LA05_TRIUA, T1LHH1_TRIUA, T1NLC5_TRIUA
Processing of Intronless Pre-mRNAs, and Cleavage/polyadenylation specificity factor subunit 5: TRIUR3_09742, TRIUR3_19279, TRIUR3_15899, TRIUR3_09610, TRIUR3_19274, TRIUR3_01192, TRIUR3_29392, TRIUR3_33237, TRIUR3_30915, TRIUR3_14296, TRIUR3_20791, TRIUR3_05565, T1LHH1_TRIUA, T1NLC5_TRIUA
mRNA cleavage factor complex, and Zinc finger, CCCH-type superfamily: TRIUR3_09742, TRIUR3_19274, TRIUR3_29392, TRIUR3_33237, TRIUR3_30915, TRIUR3_05565
Mixed, incl. Ubiquitin-specific protease C-terminal, and Ubiquitinyl hydrolase, variant UBP zinc finger: TRIUR3_10610, TRIUR3_11052, TRIUR3_28731, TRIUR3_29373, TRIUR3_27840, TRIUR3_12644, TRIUR3_05867, TRIUR3_23136, TRIUR3_20669, TRIUR3_30191, TRIUR3_02450, TRIUR3_21386, TRIUR3_13808, TRIUR3_33285, TRIUR3_19456, TRIUR3_17353, TRIUR3_07912, TRIUR3_11989, TRIUR3_18037, TRIUR3_06070, TRIUR3_09684, TRIUR3_11988, TRIUR3_18035, TRIUR3_19897, TRIUR3_20943, TRIUR3_05871, TRIUR3_20070, TRIUR3_30646, TRIUR3_12951, TRIUR3_11990, T1MBM8_TRIUA, T1NM99_TRIUA
Poly(A) polymerase predicted RNA binding domain, and RNA Polymerase II Transcription Termination: TRIUR3_09610, TRIUR3_01192, TRIUR3_14296, T1LHH1_TRIUA, T1NLC5_TRIUA
Mixed, incl. Catabolite repression, and Activator of Hsp90 ATPase, Aha1: TRIUR3_09502, TRIUR3_31720, TRIUR3_20289, TRIUR3_25505, TRIUR3_17983, TRIUR3_18475, TRIUR3_25504, TRIUR3_34908, TRIUR3_18013, TRIUR3_30535, T1MJT2_TRIUA, T1N736_TRIUA
Catabolite repression, and Ubiquitin specific protease, conserved site: TRIUR3_25505, TRIUR3_17983, TRIUR3_25504, TRIUR3_18013, T1N736_TRIUA
Mixed, incl. Ubiquitin-specific protease C-terminal, and Ubiquitinyl hydrolase, variant UBP zinc finger: TRIUR3_10610, TRIUR3_28731, TRIUR3_29373, TRIUR3_27840, TRIUR3_05867, TRIUR3_23136, TRIUR3_20669, TRIUR3_30191, TRIUR3_02450, TRIUR3_13808, TRIUR3_33285, TRIUR3_17353, TRIUR3_07912, TRIUR3_11989, TRIUR3_18037, TRIUR3_09684, TRIUR3_11988, TRIUR3_18035, TRIUR3_19897, TRIUR3_20943, TRIUR3_05871, TRIUR3_12951, TRIUR3_11990, T1MBM8_TRIUA, T1NM99_TRIUA
Mixed, incl. Phosphatase complex, and Protein phosphatase 2A homologues, catalytic domain.: TRIUR3_09743, TRIUR3_28576, TRIUR3_10178, TRIUR3_23616, TRIUR3_33116, TRIUR3_08263, TRIUR3_27093, TRIUR3_23207, TRIUR3_03535, TRIUR3_17424, TRIUR3_18298, TRIUR3_28487, TRIUR3_15039, TRIUR3_34811, TRIUR3_12511, TRIUR3_10177, TRIUR3_27432, TRIUR3_18304, TRIUR3_27579, TRIUR3_24291, TRIUR3_28248, TRIUR3_27787, TRIUR3_34430, TRIUR3_19272, TRIUR3_04470, TRIUR3_17423, TRIUR3_08455, TRIUR3_10451, TRIUR3_02066, TRIUR3_26720, TRIUR3_18470, TRIUR3_29674, TRIUR3_21955, TRIUR3_25390, TRIUR3_32536, TRIUR3_23617, TRIUR3_23548, TRIUR3_15312, TRIUR3_03749, TRIUR3_22812, TRIUR3_35191, TRIUR3_07485, TRIUR3_16232, TRIUR3_22327, TRIUR3_32066, TRIUR3_26440, TRIUR3_03177, TRIUR3_35364, TRIUR3_24582, TRIUR3_21453, TRIUR3_20404, TRIUR3_18473, TRIUR3_27696, TRIUR3_17571, TRIUR3_27212, TRIUR3_02855, T1M9P1_TRIUA, T1MDE6_TRIUA, T1MNJ6_TRIUA, T1MNJ7_TRIUA
Mixed, incl. Ubiquitin-specific protease C-terminal, and Ubiquitinyl hydrolase, variant UBP zinc finger: TRIUR3_10610, TRIUR3_28731, TRIUR3_29373, TRIUR3_27840, TRIUR3_05867, TRIUR3_20669, TRIUR3_30191, TRIUR3_02450, TRIUR3_17353, TRIUR3_07912, TRIUR3_18037, TRIUR3_11988, TRIUR3_18035, TRIUR3_19897, TRIUR3_20943, TRIUR3_05871, T1MBM8_TRIUA
Phosphatase complex, and Protein phosphatase 2A homologues, catalytic domain.: TRIUR3_09743, TRIUR3_28576, TRIUR3_10178, TRIUR3_23616, TRIUR3_33116, TRIUR3_08263, TRIUR3_27093, TRIUR3_23207, TRIUR3_17424, TRIUR3_28487, TRIUR3_15039, TRIUR3_34811, TRIUR3_12511, TRIUR3_10177, TRIUR3_27432, TRIUR3_18304, TRIUR3_27579, TRIUR3_24291, TRIUR3_28248, TRIUR3_27787, TRIUR3_34430, TRIUR3_19272, TRIUR3_04470, TRIUR3_17423, TRIUR3_08455, TRIUR3_10451, TRIUR3_02066, TRIUR3_26720, TRIUR3_18470, TRIUR3_21955, TRIUR3_25390, TRIUR3_32536, TRIUR3_15312, TRIUR3_03749, TRIUR3_22812, TRIUR3_35191, TRIUR3_07485, TRIUR3_16232, TRIUR3_22327, TRIUR3_32066, TRIUR3_26440, TRIUR3_03177, TRIUR3_35364, TRIUR3_24582, TRIUR3_21453, TRIUR3_20404, TRIUR3_18473, TRIUR3_27696, TRIUR3_17571, TRIUR3_27212, TRIUR3_02855, T1M9P1_TRIUA, T1MDE6_TRIUA, T1MNJ6_TRIUA, T1MNJ7_TRIUA
Magnesium-dependent protein serine/threonine phosphatase complex, and Protein phosphatase 2A homologues, catalytic domain.: TRIUR3_09743, TRIUR3_28576, TRIUR3_10178, TRIUR3_23616, TRIUR3_33116, TRIUR3_08263, TRIUR3_27093, TRIUR3_23207, TRIUR3_17424, TRIUR3_28487, TRIUR3_15039, TRIUR3_34811, TRIUR3_12511, TRIUR3_10177, TRIUR3_27432, TRIUR3_18304, TRIUR3_27579, TRIUR3_28248, TRIUR3_27787, TRIUR3_34430, TRIUR3_19272, TRIUR3_04470, TRIUR3_17423, TRIUR3_08455, TRIUR3_10451, TRIUR3_02066, TRIUR3_18470, TRIUR3_25390, TRIUR3_32536, TRIUR3_15312, TRIUR3_03749, TRIUR3_22812, TRIUR3_35191, TRIUR3_07485, TRIUR3_22327, TRIUR3_26440, TRIUR3_03177, TRIUR3_35364, TRIUR3_24582, TRIUR3_21453, TRIUR3_20404, TRIUR3_18473, TRIUR3_27696, TRIUR3_17571, TRIUR3_02855, T1M9P1_TRIUA, T1MNJ6_TRIUA, T1MNJ7_TRIUA
CTLA4 inhibitory signaling, and Cyclin A/B1/B2 associated events during G2/M transition: TRIUR3_09743, TRIUR3_28576, TRIUR3_10178, TRIUR3_33116, TRIUR3_08263, TRIUR3_27093, TRIUR3_23207, TRIUR3_17424, TRIUR3_28487, TRIUR3_15039, TRIUR3_12511, TRIUR3_10177, TRIUR3_27432, TRIUR3_18304, TRIUR3_27579, TRIUR3_28248, TRIUR3_34430, TRIUR3_19272, TRIUR3_04470, TRIUR3_02066, TRIUR3_18470, TRIUR3_25390, TRIUR3_32536, TRIUR3_15312, TRIUR3_03749, TRIUR3_22812, TRIUR3_22327, TRIUR3_03177, TRIUR3_35364, TRIUR3_24582, TRIUR3_21453, TRIUR3_18473, TRIUR3_27696, TRIUR3_17571, TRIUR3_02855, T1MNJ6_TRIUA, T1MNJ7_TRIUA
CTLA4 inhibitory signaling, and Cyclin A/B1/B2 associated events during G2/M transition: TRIUR3_09743, TRIUR3_28576, TRIUR3_10178, TRIUR3_33116, TRIUR3_08263, TRIUR3_23207, TRIUR3_17424, TRIUR3_28487, TRIUR3_15039, TRIUR3_12511, TRIUR3_10177, TRIUR3_27432, TRIUR3_18304, TRIUR3_27579, TRIUR3_28248, TRIUR3_34430, TRIUR3_19272, TRIUR3_04470, TRIUR3_25390, TRIUR3_32536, TRIUR3_15312, TRIUR3_03749, TRIUR3_03177, TRIUR3_35364, TRIUR3_24582, TRIUR3_21453, TRIUR3_27696, TRIUR3_17571, TRIUR3_02855, T1MNJ6_TRIUA, T1MNJ7_TRIUA
Cyclin A/B1/B2 associated events during G2/M transition, and Protein phosphatase 2A, regulatory B subunit, B56: TRIUR3_09743, TRIUR3_28576, TRIUR3_10178, TRIUR3_33116, TRIUR3_23207, TRIUR3_17424, TRIUR3_28487, TRIUR3_15039, TRIUR3_12511, TRIUR3_10177, TRIUR3_27432, TRIUR3_27579, TRIUR3_28248, TRIUR3_34430, TRIUR3_19272, TRIUR3_04470, TRIUR3_25390, TRIUR3_32536, TRIUR3_15312, TRIUR3_03177, TRIUR3_35364, TRIUR3_21453, TRIUR3_27696, TRIUR3_02855, T1MNJ6_TRIUA, T1MNJ7_TRIUA
Cyclin A/B1/B2 associated events during G2/M transition: TRIUR3_09743, TRIUR3_28576, TRIUR3_10178, TRIUR3_33116, TRIUR3_23207, TRIUR3_28487, TRIUR3_15039, TRIUR3_12511, TRIUR3_10177, TRIUR3_27432, TRIUR3_28248, TRIUR3_34430, TRIUR3_19272, TRIUR3_04470, TRIUR3_25390, TRIUR3_03177, TRIUR3_35364, TRIUR3_02855, T1MNJ6_TRIUA, T1MNJ7_TRIUA
Cyclin A/B1/B2 associated events during G2/M transition, and Phosphatase BSL, C-terminal metallophosphatase domain: TRIUR3_28576, TRIUR3_10178, TRIUR3_28248, TRIUR3_34430, TRIUR3_19272, TRIUR3_04470, TRIUR3_35364, TRIUR3_02855, T1MNJ6_TRIUA, T1MNJ7_TRIUA
ERK/MAPK targets, and Phosphatase BSL, C-terminal metallophosphatase domain: TRIUR3_28576, TRIUR3_10178, TRIUR3_34430, TRIUR3_19272, T1MNJ6_TRIUA
Mixed, incl. Ubiquitinyl hydrolase, variant UBP zinc finger, and Ubiquitin-specific protease C-terminal: TRIUR3_28731, TRIUR3_29373, TRIUR3_27840, TRIUR3_20669, TRIUR3_30191, TRIUR3_02450, TRIUR3_17353, TRIUR3_07912, TRIUR3_19897, TRIUR3_20943, TRIUR3_05871, T1MBM8_TRIUA
Mixed, incl. Ubiquitinyl hydrolase, variant UBP zinc finger, and DUSP-like superfamily: TRIUR3_28731, TRIUR3_27840, TRIUR3_20669, TRIUR3_02450, TRIUR3_17353, TRIUR3_19897
ERK/MAPK targets, and Serine esterase: TRIUR3_09743, TRIUR3_33116, TRIUR3_23207, TRIUR3_27432, TRIUR3_25390
Protein phosphatase 4 complex, and Phosphatase activator activity: TRIUR3_34811, TRIUR3_27787, TRIUR3_08455, TRIUR3_35191, TRIUR3_07485, T1M9P1_TRIUA
Mixed, incl. Protein phosphatase inhibitor activity, and Preprophase band: TRIUR3_24291, TRIUR3_26720, TRIUR3_21955, TRIUR3_16232, TRIUR3_32066, TRIUR3_27212, T1MDE6_TRIUA
Mixed, incl. Chloroplast RNA processing, and Chloroplast mRNA modification: TRIUR3_04731, TRIUR3_15385, TRIUR3_15565, TRIUR3_10758, TRIUR3_04327, TRIUR3_23855, T1LBM3_TRIUA, T1N044_TRIUA
Hedgehog off state, and GDSL-like Lipase/Acylhydrolase: TRIUR3_30205, TRIUR3_04045, TRIUR3_03172, T1LKR3_TRIUA, T1LMG3_TRIUA
RNA-mediated gene silencing, and Exonucleolytic trimming involved in rRNA processing: TRIUR3_00085, TRIUR3_05823, TRIUR3_28565, TRIUR3_10345, TRIUR3_21446, TRIUR3_17258, TRIUR3_20408, TRIUR3_06446, TRIUR3_07073, TRIUR3_19404, TRIUR3_35278, TRIUR3_13859, TRIUR3_08068, TRIUR3_07303, TRIUR3_07302, TRIUR3_07072, TRIUR3_35096, TRIUR3_19332, TRIUR3_20936, TRIUR3_10104, TRIUR3_22281, TRIUR3_01236, TRIUR3_18314, TRIUR3_15367, TRIUR3_23220, TRIUR3_32946, TRIUR3_22256, TRIUR3_05836, TRIUR3_21447, TRIUR3_30378, TRIUR3_23906, TRIUR3_33278, TRIUR3_31412, TRIUR3_05835, TRIUR3_33419, TRIUR3_05834, TRIUR3_19767, TRIUR3_31055, TRIUR3_08069, TRIUR3_29411, TRIUR3_21889, TRIUR3_24024, TRIUR3_25631, TRIUR3_12617, TRIUR3_21163, TRIUR3_20922, TRIUR3_12525, T1LPE5_TRIUA, T1LX55_TRIUA, T1M550_TRIUA, T1M6Z2_TRIUA, T1M7V9_TRIUA, T1MUP9_TRIUA, T1N6R6_TRIUA, T1NUB1_TRIUA
RNA-mediated gene silencing, and Ribonuclease III activity: TRIUR3_00085, TRIUR3_05823, TRIUR3_28565, TRIUR3_10345, TRIUR3_21446, TRIUR3_17258, TRIUR3_20408, TRIUR3_06446, TRIUR3_07073, TRIUR3_19404, TRIUR3_35278, TRIUR3_13859, TRIUR3_07303, TRIUR3_07302, TRIUR3_07072, TRIUR3_35096, TRIUR3_20936, TRIUR3_10104, TRIUR3_22281, TRIUR3_01236, TRIUR3_18314, TRIUR3_15367, TRIUR3_23220, TRIUR3_32946, TRIUR3_22256, TRIUR3_05836, TRIUR3_21447, TRIUR3_23906, TRIUR3_33278, TRIUR3_31412, TRIUR3_05835, TRIUR3_33419, TRIUR3_05834, TRIUR3_19767, TRIUR3_31055, TRIUR3_29411, TRIUR3_21889, TRIUR3_25631, TRIUR3_12617, TRIUR3_21163, TRIUR3_20922, TRIUR3_12525, T1LPE5_TRIUA, T1LX55_TRIUA, T1M550_TRIUA, T1M6Z2_TRIUA, T1MUP9_TRIUA, T1N6R6_TRIUA
RNA-mediated gene silencing, and Ribonuclease III activity: TRIUR3_00085, TRIUR3_05823, TRIUR3_10345, TRIUR3_21446, TRIUR3_20408, TRIUR3_06446, TRIUR3_07073, TRIUR3_19404, TRIUR3_35278, TRIUR3_13859, TRIUR3_07072, TRIUR3_35096, TRIUR3_20936, TRIUR3_10104, TRIUR3_22281, TRIUR3_01236, TRIUR3_18314, TRIUR3_15367, TRIUR3_23220, TRIUR3_32946, TRIUR3_22256, TRIUR3_05836, TRIUR3_23906, TRIUR3_33278, TRIUR3_31412, TRIUR3_05835, TRIUR3_33419, TRIUR3_05834, TRIUR3_19767, TRIUR3_31055, TRIUR3_29411, TRIUR3_21889, TRIUR3_25631, TRIUR3_12617, TRIUR3_21163, TRIUR3_20922, TRIUR3_12525, T1LPE5_TRIUA, T1LX55_TRIUA, T1M550_TRIUA, T1M6Z2_TRIUA, T1MUP9_TRIUA, T1N6R6_TRIUA
RNA-mediated gene silencing, and Ribonuclease III activity: TRIUR3_00085, TRIUR3_10345, TRIUR3_20408, TRIUR3_06446, TRIUR3_07073, TRIUR3_19404, TRIUR3_35278, TRIUR3_13859, TRIUR3_07072, TRIUR3_20936, TRIUR3_10104, TRIUR3_01236, TRIUR3_18314, TRIUR3_15367, TRIUR3_23220, TRIUR3_32946, TRIUR3_22256, TRIUR3_05836, TRIUR3_23906, TRIUR3_33278, TRIUR3_31412, TRIUR3_05835, TRIUR3_33419, TRIUR3_05834, TRIUR3_19767, TRIUR3_31055, TRIUR3_29411, TRIUR3_21889, TRIUR3_25631, TRIUR3_20922, TRIUR3_12525, T1LX55_TRIUA, T1M550_TRIUA, T1M6Z2_TRIUA, T1MUP9_TRIUA, T1N6R6_TRIUA
PAZ domain, and Ribonuclease III activity: TRIUR3_10345, TRIUR3_20408, TRIUR3_07073, TRIUR3_19404, TRIUR3_35278, TRIUR3_13859, TRIUR3_07072, TRIUR3_20936, TRIUR3_10104, TRIUR3_01236, TRIUR3_18314, TRIUR3_15367, TRIUR3_23220, TRIUR3_32946, TRIUR3_05836, TRIUR3_23906, TRIUR3_33278, TRIUR3_31412, TRIUR3_05835, TRIUR3_33419, TRIUR3_05834, TRIUR3_19767, TRIUR3_31055, TRIUR3_29411, TRIUR3_21889, TRIUR3_25631, TRIUR3_12525, T1LX55_TRIUA, T1M550_TRIUA, T1M6Z2_TRIUA, T1MUP9_TRIUA
PAZ domain, and Ribonuclease III activity: TRIUR3_10345, TRIUR3_20408, TRIUR3_07073, TRIUR3_35278, TRIUR3_13859, TRIUR3_07072, TRIUR3_20936, TRIUR3_01236, TRIUR3_18314, TRIUR3_23220, TRIUR3_32946, TRIUR3_05836, TRIUR3_33278, TRIUR3_31412, TRIUR3_05835, TRIUR3_33419, TRIUR3_05834, TRIUR3_19767, TRIUR3_29411, TRIUR3_21889, TRIUR3_25631, TRIUR3_12525, T1LX55_TRIUA, T1M550_TRIUA, T1M6Z2_TRIUA, T1MUP9_TRIUA
PAZ domain, and Ribonuclease III activity: TRIUR3_10345, TRIUR3_20408, TRIUR3_07073, TRIUR3_07072, TRIUR3_20936, TRIUR3_01236, TRIUR3_18314, TRIUR3_23220, TRIUR3_05836, TRIUR3_33278, TRIUR3_31412, TRIUR3_05835, TRIUR3_33419, TRIUR3_05834, TRIUR3_19767, TRIUR3_25631, TRIUR3_12525, T1LX55_TRIUA, T1M550_TRIUA, T1M6Z2_TRIUA, T1MUP9_TRIUA
Ribonuclease III family, and This domain is found in the protein Piwi and its relatives. The function of this domain is the dsRNA guided hydrolysis of ssRNA. Determination of the crystal structure of Argonaute reveals that PIWI is an RNase H domain, and identifies Argonaute as ...: TRIUR3_10345, TRIUR3_07073, TRIUR3_07072, TRIUR3_18314, TRIUR3_33278, TRIUR3_19767, TRIUR3_25631, TRIUR3_12525, T1M550_TRIUA, T1M6Z2_TRIUA, T1MUP9_TRIUA
lsiRNA processing, and This domain is named PAZ after the proteins Piwi Argonaut and Zwille. This domain is found in two families of proteins that are involved in post-transcriptional gene silencing. These are the Piwi family and the Dicer family, that includes the Carpel ...: TRIUR3_10345, TRIUR3_07073, TRIUR3_07072, TRIUR3_19767, TRIUR3_25631, T1MUP9_TRIUA
PAZ domain, and Protein argonaute, Mid domain: TRIUR3_20408, TRIUR3_23220, TRIUR3_05836, TRIUR3_31412, TRIUR3_05835, TRIUR3_05834
RNA-dependent RNA polymerase, eukaryotic-type, and ERI-1-like, DEDDh 3-5 exonuclease domain: TRIUR3_08068, TRIUR3_19332, TRIUR3_30378, TRIUR3_08069, T1M7V9_TRIUA
Mixed, incl. RNA 3 uridylation, and RNA methyltransferase Bin3-like: TRIUR3_25108, TRIUR3_32798, TRIUR3_31401, TRIUR3_21964, TRIUR3_19970, TRIUR3_34620, TRIUR3_27543, TRIUR3_00426, TRIUR3_34522, TRIUR3_07024, TRIUR3_28004, TRIUR3_12733, TRIUR3_02345, TRIUR3_28904, T1LKZ1_TRIUA, T1M645_TRIUA, T1N5J2_TRIUA
RNA 3 uridylation, and Domain of unknown function DUF3741: TRIUR3_32798, TRIUR3_00426, TRIUR3_07024, TRIUR3_28004, TRIUR3_12733, T1LKZ1_TRIUA
RNA methyltransferase Bin3-like, and U6 snRNA binding: TRIUR3_21964, TRIUR3_19970, TRIUR3_27543, TRIUR3_34522, TRIUR3_28904
